Urea cycle in Kosakonia sacchari SP1
Subsystem of AGORA2 Kosakonia sacchari SP1, a genome-scale metabolic model of Kosakonia sacchari SP1, version 2.01. It holds 7 reactions and 9 genes.
Reactions are grouped by the subsystem they have in other AGORA2 strains.

1. N-acetylglutamate synthase (ACGS), EC 2.3.1.1
   Acetyl-CoA + L-glutamate -> N-acetyl-L-glutamate(2-) + CoA + H+  (cytoplasm)
   Genes: 1235834.3.2102_1.peg
   MetaNetX MNXR30582

2. Acetylornithine deacetylase, reversible (ACODAr), EC 3.5.1.14, 3.5.1.16
   N(2)-acetyl-L-ornithine + H2O <-> Acetate + Ornithine  (cytoplasm)
   Genes: 1235834.3.4032_14.peg or 1235834.3.4330_8.peg or 1235834.3.851_10.peg
   MetaNetX MNXR30607

3. ornithine carbamoyltransferase (OCBT), EC 2.1.3.3
   Carbamoyl phosphate + Ornithine <-> L-citrulline + H+ + phosphate  (cytoplasm)
   Genes: 1235834.3.3522_21.peg or 1235834.3.3526_21.peg
   MetaNetX MNXR51003

4. Ornithine Decarboxylase (ORNDC), EC 4.1.1.17
   H+ + Ornithine -> CO2 + Putrescine  (cytoplasm)
   Genes: C813_RS26620
   Rhea 22967; KEGG R00670; MetaNetX MNXR102209

5. Spermidine Synthase (SPMS), EC 2.5.1.16
   S-Adenosylmethioninamine + Putrescine -> 5-Methylthioadenosine + H+ + Spermidine  (cytoplasm)
   Genes: speE [C813_RS41935]
   KEGG R01920; MetaNetX MNXR95860

6. N-acetyl-g-glutamyl-phosphate reductase (AGPR), EC 1.2.1.38
   2-acetamido-5-oxopentanoate + NADP+ + phosphate <-> N-acetyl-L-gamma-glutamyl phosphate(3-) + H+ + NADPH  (cytoplasm)
   Genes: 1235834.3.4078_5.peg
   MetaNetX MNXR571

7. L-Glutamate 5-Semialdehyde Dehydratase (Spontaneous) (G5SADs)
   L-Glutamate 5-semialdehyde -> 1-Pyrroline-5-carboxylate + H2O + H+  (cytoplasm)
   Rhea 28237; KEGG R03314; MetaNetX MNXR99897